Purine nucleoside salvage in Arthrobacter echini

Class: Purine metabolism. Proteins placed by automatic annotation (unreviewed entries).

Member: purine-nucleoside phosphorylase (EC 2.4.2.1). Genes: E8P82_03035 (A0A4S5E8B1), FQ377_08400 (A0A5D0XRH5)
  a purine 2'-deoxy-D-ribonucleoside + phosphate = a purine nucleobase + 2-deoxy-alpha-D-ribose 1-phosphate [RHEA:36431]
